Pathway: Arginine biosynthesis - Aquabacterium olei
KEGG pathway aon00220
Organism: Aquabacterium olei (Prokaryotes > Bacteria > Betaproteobacteria > Aquabacterium)
Genes are placed on KEGG's reference pathway by orthology. The organism may not use every step.
Class: Metabolism > Amino acid metabolism

[Ornithine biosynthesis, glutamate => ornithine (module M00028, complete in this genome)]
1. L-Glutamate => N-Acetyl-L-glutamate. Acetyl-CoA + L-Glutamate <=> CoA + N-Acetyl-L-glutamate (R00259, EC 2.3.1.1). Catalysed by glutamate N-acetyltransferase / amino-acid N-acetyltransferase: argJ (DEH84_13925); amino-acid N-acetyltransferase: DEH84_11795.
2. N-Acetyl-L-glutamate => N-Acetyl-L-glutamate 5-phosphate. ATP + N-Acetyl-L-glutamate <=> ADP + N-Acetyl-L-glutamate 5-phosphate (R02649, EC 2.7.2.8). Catalysed by acetylglutamate kinase: argB (DEH84_01900).
3. N-Acetyl-L-glutamate 5-phosphate => N-Acetyl-L-glutamate 5-semialdehyde. N-Acetyl-L-glutamate 5-semialdehyde + Orthophosphate + NADP+ <=> N-Acetyl-L-glutamate 5-phosphate + NADPH + H+ (R03443, EC 1.2.1.38). Catalysed by N-acetyl-gamma-glutamyl-phosphate reductase: DEH84_03145.
4. N-Acetyl-L-glutamate 5-semialdehyde => N-Acetylornithine. N-Acetylornithine + 2-Oxoglutarate <=> N-Acetyl-L-glutamate 5-semialdehyde + L-Glutamate (R02283, EC 2.6.1.11). Catalysed by acetylornithine/N-succinyldiaminopimelate aminotransferase: DEH84_04930.
5. N-Acetylornithine <=> L-Ornithine. N-Acetylornithine + L-Glutamate <=> L-Ornithine + N-Acetyl-L-glutamate (R02282, EC 2.3.1.35). Catalysed by glutamate N-acetyltransferase / amino-acid N-acetyltransferase: argJ.

[Arginine biosynthesis, ornithine => arginine (module M00844, complete in this genome)]
1. Carbamoyl phosphate + L-Ornithine => L-Citrulline. Carbamoyl phosphate + L-Ornithine <=> Orthophosphate + L-Citrulline (R01398, EC 2.1.3.3). Catalysed by ornithine carbamoyltransferase: argF (DEH84_04925).
2. L-Citrulline + L-Aspartate => N-(L-Arginino)succinate. ATP + L-Citrulline + L-Aspartate <=> AMP + Diphosphate + N-(L-Arginino)succinate (R01954, EC 6.3.4.5). Catalysed by argininosuccinate synthase: DEH84_13210.
3. N-(L-Arginino)succinate => L-Arginine + Fumarate. N-(L-Arginino)succinate <=> Fumarate + L-Arginine (R01086, EC 4.3.2.1). Catalysed by argininosuccinate lyase: argH (DEH84_03345).

[Ornithine-ammonia cycle (module M00978, partly present)]
1. Ammonia => L-Glutamine. ATP + L-Glutamate + Ammonia <=> ADP + Orthophosphate + L-Glutamine (R00253, EC 6.3.1.2). Catalysed by glutamine synthetase: DEH84_16890, glnT (DEH84_18645), glnA (DEH84_10330).
2. L-Glutamine => Carbamoyl phosphate. 2 ATP + L-Glutamine + HCO3- + H2O <=> 2 ADP + Orthophosphate + L-Glutamate + Carbamoyl phosphate (R00575, EC 6.3.5.5). Catalysed by carbamoyl-phosphate synthase large subunit: carB (DEH84_09450); carbamoyl-phosphate synthase small subunit: DEH84_09455.
3. Carbamoyl phosphate => L-Citrulline. Reaction R01398 (argF), as in step 1 of module M00844.
4. L-Citrulline => N-(L-Arginino)succinate. Reaction R01954 (DEH84_13210), as in step 2 of module M00844.
5. N-(L-Arginino)succinate => L-Arginine. Reaction R01086 (argH), as in step 3 of module M00844.
6. L-Arginine => CO2 + Ammonia. Reaction R13308. No gene is listed for this step.

[Further reactions]
L-Arginine => L-Ornithine + Urea. L-Arginine + H2O <=> L-Ornithine + Urea (R00551, EC 3.5.3.1). Catalysed by arginase: rocF (DEH84_05110).
L-Glutamate <=> Ammonia. L-Glutamate + NAD+ + H2O <=> 2-Oxoglutarate + Ammonia + NADH + H+ (R00243, EC 1.4.1.3). Catalysed by glutamate dehydrogenase (NAD(P)+): DEH84_12025, DEH84_16540, DEH84_13175.
L-Glutamate <=> Ammonia. L-Glutamate + NADP+ + H2O <=> 2-Oxoglutarate + Ammonia + NADPH + H+ (R00248, EC 1.4.1.3, 1.4.1.4). Catalysed by glutamate dehydrogenase (NAD(P)+): DEH84_12025, DEH84_16540, DEH84_13175; glutamate dehydrogenase (NADP+): DEH84_17620.
L-Glutamine => Ammonia. L-Glutamine + H2O <=> L-Glutamate + Ammonia (R00256, EC 3.5.1.38, 6.3.5.5). Catalysed by carbamoyl-phosphate synthase large subunit: carB; carbamoyl-phosphate synthase small subunit: DEH84_09455; glutamin-(asparagin-)ase: DEH84_13150.
Urea => Ammonia + HCO3-. Urea + 2 H2O <=> HCO3- + 2 Ammonia (R13420, EC 3.5.1.5). Catalysed by urease subunit alpha: ureC (DEH84_06210); urease subunit beta: DEH84_06215; urease subunit gamma: DEH84_06225.
2-Oxoglutarate => L-Glutamate. L-Alanine + 2-Oxoglutarate <=> Pyruvate + L-Glutamate (R00258, EC 2.6.1.2). Catalysed by alanine-synthesizing transaminase: DEH84_11400.

[Modules complete in this genome]
Ornithine biosynthesis, glutamate => ornithine (M00028)
Arginine biosynthesis, ornithine => arginine (M00844)
